Organism: Cricetibacter osteomyelitidis. Proteins placed by automatic annotation (unreviewed entries).

Sub-pathway: lipid IV(A) from (3R)-3-hydroxytetradecanoyl-[acyl-carrier-protein] and UDP-N-acetyl-alpha-D-glucosamine
Step 1 of 6: acyl-[acyl-carrier-protein]--UDP-N-acetylglucosamine O-acyltransferase (EC 2.3.1.129). Genes: lpxA (EDC44_11231, A0A4R2TJI1)
  a (3R)-hydroxyacyl-[ACP] + UDP-N-acetyl-alpha-D-glucosamine = a UDP-3-O-[(3R)-3-hydroxyacyl]-N-acetyl-alpha-D-glucosamine + holo-[ACP] [RHEA:67812]
Step 2 of 6: UDP-3-O-acyl-N-acetylglucosamine deacetylase (EC 3.5.1.108). Genes: lpxC (EDC44_11273, A0A4R2T2H1)
  a UDP-3-O-[(3R)-3-hydroxyacyl]-N-acetyl-alpha-D-glucosamine + H2O = a UDP-3-O-[(3R)-3-hydroxyacyl]-alpha-D-glucosamine + acetate [RHEA:67816]
Step 4 of 6: UDP-2,3-diacylglucosamine diphosphatase (EC 3.6.1.54). Genes: lpxH (EDC44_106110, A0A4V2T252)
  UDP-2-N,3-O-bis[(3R)-3-hydroxytetradecanoyl]-alpha-D-glucosamine + H2O = 2-N,3-O-bis[(3R)-3-hydroxytetradecanoyl]-alpha-D-glucosaminyl 1-phosphate + UMP + 2 H(+) [RHEA:25213]
Step 6 of 6: tetraacyldisaccharide 4'-kinase (EC 2.7.1.130). Genes: lpxK (EDC44_10118, A0A4R2T3T1)
  a lipid A disaccharide + ATP = a lipid IVA + ADP + H(+) [RHEA:67840]

Pathway: lipid IV(A) biosynthesis (glycolipid biosynthesis) in Cricetibacter osteomyelitidis.
